Fructose and mannose metabolism - Streptococcus tangpeifui
KEGG pathway stag00051
Organism: Streptococcus tangpeifui (Prokaryotes > Bacteria > Bacilli > Streptococcus)
Projected from a reference pathway through KEGG orthologs, so not all of it need apply to this organism.
Only part of this genome's gene assignments is listed here.
Class: Metabolism > Carbohydrate metabolism

Reactions
D-Fructose => D-Fructose 6-phosphate. ATP + D-Fructose <=> ADP + D-Fructose 6-phosphate (R00760, EC 2.7.1.4). Catalysed by fructokinase: scrK (ACFSN5_01985).
D-Fructose 6-phosphate => D-Fructose 1,6-bisphosphate. ATP + D-Fructose 6-phosphate <=> ADP + D-Fructose 1,6-bisphosphate (R00756, EC 2.7.1.11). Catalysed by 6-phosphofructokinase 1: pfkA (ACFSN5_06470).
D-Glyceraldehyde 3-phosphate <=> Glycerone phosphate (R01015, EC 5.3.1.1). Catalysed by triosephosphate isomerase (TIM): tpiA (ACFSN5_07030).
D-Fructose 1-phosphate => D-Fructose 1,6-bisphosphate. ATP + D-Fructose 1-phosphate <=> ADP + D-Fructose 1,6-bisphosphate (R13203, EC 2.7.1.56). Catalysed by 1-phosphofructokinase: pfkB (ACFSN5_04355).
D-Fructose => D-Fructose 1-phosphate. Protein N(pi)-phospho-L-histidine + D-Fructose <=> Protein histidine + D-Fructose 1-phosphate (R03232, EC 2.7.1.202). Catalysed by fructose PTS system EIIA component: ACFSN5_05810.
D-Mannose => D-Mannose 6-phosphate. Protein N(pi)-phospho-L-histidine + D-Mannose <=> Protein histidine + D-Mannose 6-phosphate (R02630, EC 2.7.1.191). Catalysed by mannose PTS system EIIC component: ACFSN5_09100; mannose PTS system EIID component: ACFSN5_09105.
alpha-D-Glucose <=> D-Fructose (R00878, EC 5.3.1.5). Catalysed by xylose isomerase: ACFSN5_03830.
D-Sorbitol => Sorbitol 6-phosphate. Protein N(pi)-phospho-L-histidine + D-Sorbitol <=> Protein histidine + Sorbitol 6-phosphate (R05820, EC 2.7.1.198). Catalysed by glucitol/sorbitol PTS system EIIA component: ACFSN5_09630.
D-Allose 6-phosphate <=> D-Allulose 6-phosphate (R09030, EC 5.3.1.6). Catalysed by ribose 5-phosphate isomerase B: rpiB (ACFSN5_03850).
D-Allulose 6-phosphate <=> D-Fructose 6-phosphate (R09031, EC 5.1.3.-). Catalysed by D-allulose-6-phosphate 3-epimerase: alsE (ACFSN5_01930).
Mannitol => D-Mannitol 1-phosphate. Protein N(pi)-phospho-L-histidine + Mannitol <=> Protein histidine + D-Mannitol 1-phosphate (R02704, EC 2.7.1.197). Catalysed by mannitol PTS system EIICBA or EIICB component: ACFSN5_06450.
